Organism: Spirometra erinaceieuropaei. Proteins placed by automatic annotation (unreviewed entries).

Sub-pathway: (S)-lactate from pyruvate
Step 1 of 1: L-lactate dehydrogenase (EC 1.1.1.27). Genes: LDH (E3SW74)
  (S)-lactate + NAD(+) = pyruvate + NADH + H(+) [RHEA:23444]

Pathway: pyruvate fermentation to lactate (fermentation) in Spirometra erinaceieuropaei.
